# C5-Branched dibasic acid metabolism - Carettochelys insculpta (pitted-shelled turtle)
KEGG pathway ciz00660
Organism: Carettochelys insculpta (pitted-shelled turtle) (Eukaryotes > Animals > Reptiles > Testudines)
The steps and any description are KEGG's general ones. This genome's genes are matched to them by orthology.
Only part of this genome's gene assignments is listed here.
Class: Metabolism > Carbohydrate metabolism

[Reactions]
* cis-Aconitate => Itaconate. cis-Aconitate <=> Itaconate + CO2 (R02243, EC 4.1.1.6). Catalysed by aconitate decarboxylase: ACOD1 (142001619), 142020308.
* (3S)-Citramalyl-CoA <=> Pyruvate. (3S)-Citramalyl-CoA <=> Acetyl-CoA + Pyruvate (R00237, EC 4.1.3.25). Catalysed by (S)-citramalyl-CoA lyase: CLYBL (142005941).
